Galactose metabolism in Parabacteroides sp. SN4 (metagenomic species pangenome msp_0264)
Subsystem of Gut microbiome atlas model msp_0264, a genome-scale metabolic model of Parabacteroides sp. SN4 (metagenomic species pangenome msp_0264). It holds 24 reactions.
The model file names no subsystems; reactions are grouped by the subsystem or pathway that their identifiers have in BiGG, VMH, KEGG or MetaCyc, so a group may be only a fragment of its pathway.

reaction | equation | compartment | EC | gene rule | PMID
rxn00214: UDPglucose 4-epimerase | UDP-glucose <=> UDP-galactose | cytosol | 5.1.3.2 | - | -
rxn00358: UDP-D-galactopyranose furanomutase | UDP-galactose <=> UDP-D-galacto-1,4-furanose | cytosol | 5.4.99.9 | - | -
rxn00819: Galactosylglycerol galactohydrolase | H2O + Galactosylglycerol => Glycerol + Galactose | cytosol | 3.2.1.22 | - | -
rxn00808: ATP:D-galactose 1-phosphotransferase | ATP + Galactose => ADP + D-Galactose 1-phosphate | cytosol | 2.7.1.6 | - | -
rxn00814: D-Galactose:oxygen 6-oxidoreductase | H2O + O2 + Galactose => H2O2 + H+ + D-Galactonate | cytosol | 1.1.3.9 | - | -
rxn02173: D-Galactonate hydro-lyase | D-Galactonate => H2O + 2-Dehydro-3-deoxy-D-galactonate | cytosol | 4.2.1.6 | - | -
rxn11551: D-Galactose:NAD+ 1-oxidoreductase | NADH + H+ + Galactose <=> NAD + Dulcose | cytosol | 1.1.1.21 | - | -
rxn11552: D-Galactose:NADP+ 1-oxidoreductase | NADPH + H+ + Galactose <=> NADP + Dulcose | cytosol | 1.1.1.21 | - | -
rxn00890: 1-alpha-D-Galactosyl-myo-inositol galactohydrolase | H2O + Galactinol => Galactose + L-Inositol | cytosol | 3.2.1.22 | - | -
rxn00977: Epimelibiose galactohydrolase | H2O + Epimelibiose => Galactose + D-Mannose | cytosol | 3.2.1.22 | - | -
rxn02093: Melibiitol galactohydrolase | H2O + Melibiitol => Galactose + Sorbitol | cytosol | 3.2.1.22 | - | -
rxn02314: ATP:D-tagatose-6-phosphate 1-phosphotransferase | ATP + D-Tagatose 6-phosphate => ADP + D-Tagatose 1,6-biphosphate | cytosol | 2.7.1.11, 2.7.1.144, 2.7.1.145, 2.7.1.56 | - | -
rxn02317: ITP:D-Tagatose 6-phosphate 1-phosphotransferase | ITP + D-Tagatose 6-phosphate <=> IDP + D-Tagatose 1,6-biphosphate | cytosol | 2.7.1.11 | - | -
rxn02315: CTP:D-Tagatose 6-phosphate 1-phosphotransferase | CTP + D-Tagatose 6-phosphate => CDP + D-Tagatose 1,6-biphosphate | cytosol | 2.7.1.11 | - | -
rxn02316: UTP:D-Tagatose 6-phosphate 1-phosphotransferase | UTP + D-Tagatose 6-phosphate => UDP + D-Tagatose 1,6-biphosphate | cytosol | 2.7.1.11 | - | -
rxn02596: a-galactosidase (stachyose) | H2O + Stachyose => Galactose + Melitose | cytosol | 3.2.1.22 | - | -
rxn00818: Raffinose galactohydrolase | H2O + Melitose => Sucrose + Galactose | cytosol | 3.2.1.22 | - | -
rxn00575: alpha-D-Glucoside glucohydrolase | H2O + Sucrose => D-Glucose + D-Fructose | cytosol | 3.2.1.20, 3.2.1.26, 3.2.1.48 | - | -
rxn01737: Raffinose fructohydrolase | H2O + Melitose => D-Fructose + Melibiose | cytosol | 3.2.1.26 | - | -
rxn00817: alpha-D-Glucoside glucohydrolase | H2O + Melibiose => D-Glucose + Galactose | cytosol | 3.2.1.20, 3.2.1.22 | - | -
rxn02597: Stachyose fructohydrolase | H2O + Stachyose => D-Fructose + Manninotriose | cytosol | 3.2.1.26 | - | -
rxn03838 | H2O + Manninotriose => Galactose + Melibiose | cytosol | 3.2.1.22 | - | -
rxn11878: Protein-N(pai)-phosphohistidine:N-Acetyl-D-galactosamine | H+ + N-Acetyl-D-chondrosamine + Protein N-pros-phosphohistidine => N-Acetyl-D-galactosamine 6-phosphate + Protein histidine | cytosol | 2.7.1.69 | - | -
rxn11879: Protein-N(pai)-phosphohistidine:D-Galactosamine | H+ + D-Chondrosamine + Protein N-pros-phosphohistidine => D-Galactosamine 6-phosphate + Protein histidine | cytosol | 2.7.1.69 | - | -